93221.13 (emmamglass/ProbioticsAndWomensHealth): Synthesis and degradation of ketone bodies
Organism: Pandoraea pulmonicola
3 reactions and 10 genes.
The model file names no subsystems; reactions are grouped by the subsystem or pathway that their identifiers have in BiGG, VMH, KEGG or MetaCyc, so a group may be only a fragment of its pathway.
Identifiers like fha:CDV26_10570 are KEGG genes, often of other species, which seem to stand in for this genome's matching genes.

1. 3-Hydroxybutanoate:Nad+ Oxidoreductase, Glyoxysome (rxn34633_c), EC 1.1.1.30
   (R)-3-Hydroxybutanoate + NAD <=> NADH + H+ + Acetoacetate  (cytosol)
   Genes: fha:CDV26_10570 or ppul:RO07_15710 or ppul:RO07_05970 or ppul:RO07_23470 or ppul:RO07_00225

2. Succinyl-Coa:Acetoacetate Coa-Transferase (rxn00290_c), EC 2.8.3.5
   Acetoacetate + Succinyl-CoA <=> Succinate + Acetoacetyl-CoA  (cytosol)
   Genes: ppk:U875_09170 or ppul:RO07_23475 or bfv:C628_06315

3. Hydroxymethylglutaryl Coenzyme A Lyase (rxn27937_c), EC 4.1.3.4
   HMG-CoA => Acetyl-CoA + Acetoacetate  (cytosol)
   Genes: ppul:RO07_12190 or ppul:RO07_10405